730.57 (emmamglass/PATHGENN): Citrate cycle (TCA cycle)
Organism: Pseudactinobacillus ducreyi
7 reactions and 10 genes.
The model file names no subsystems; reactions are grouped by the subsystem or pathway that their identifiers have in BiGG, VMH, KEGG or MetaCyc, so a group may be only a fragment of its pathway.
The model names genes by KEGG entries, such as hdu:HD_1986. These are probably homologs, not this organism's own genes.

- L-Malate <-> H2O + Fumarate in the cytosol. Fumarate Hydratase (EC 4.2.1.2), encoded by hdu:HD_1986.
- Succinate + Q <-> QH2 + Fumarate in the cytosol. Complex_II (EC 1.3.5.1), encoded by hdu:HD_0034 or caba:SBC2_75270 or hdu:HD_0032 or hdu:HD_0033 or hdu:HD_0030 or lhk:LHK_02418.
- NAD + L-Malate <-> NADH + Oxaloacetate + H+ in the cytosol. Malate Dehydrogenase (Nad) (EC 1.1.1.299, 1.1.1.37), encoded by hdu:HD_0264.
- ATP + CoA + Succinate <-> ADP + Phosphate + Succinyl-CoA in the cytosol. Succinate:CoA ligase (ADP-forming) (EC 6.2.1.5), no gene assigned.
- Dihydrolipoamide-E + Succinyl-CoA <-> S-Succinyldihydrolipoamide-E + CoA in the cytosol. 2-oxoacid dehydrogenase family protein (EC 2.3.1.61), encoded by hdu:HD_1334.
- Enzyme N6-(lipoyl)lysine + 3-Carboxy-1-hydroxypropyl-ThPP <-> TPP + S-Succinyldihydrolipoamide-E in the cytosol. 2-oxoglutarate dehydrogenase E1 component, putative / oxoglutarate decarboxylase, putative / alpha-ketoglutaric dehydrogenase, putative (EC 1.2.4.2), encoded by hdu:HD_1336.
- 2-Oxoglutarate + TPP + H+ -> 3-Carboxy-1-hydroxypropyl-ThPP + CO2 in the cytosol. 2-Oxoglutarate Dehydrogenase E1 Component, Putative / Oxoglutarate Decarboxylase, Putative / Alpha-Ketoglutaric Dehydrogenase, Putative (EC 1.2.4.2), encoded by hdu:HD_1336.